Organism: Ardenticatena maritima. Proteins placed by automatic annotation (unreviewed entries).

Sub-pathway: (S)-lactate from pyruvate
Step 1 of 1: L-lactate dehydrogenase (EC 1.1.1.27). Genes: ldh (ARMA_1631, A0A0N0RFK1)
  (S)-lactate + NAD(+) = pyruvate + NADH + H(+) [RHEA:23444]

Pathway: pyruvate fermentation to lactate (fermentation) in Ardenticatena maritima.
